MapMan bin: Protein translocation > nucleus > nucleocytoplasmic transport > nuclear pore complex (NPC) > central subcomplex > nucleoporin (NUP58)
Species: Glycine max
Database: MapMan bin assignment (PLAZA 5.0)
Identifier: 23.5.1.1.6.3
Parent bin: Protein translocation > nucleus > nucleocytoplasmic transport > nuclear pore complex (NPC) > central subcomplex

Genes assigned to this bin (2):
- LOC100776992 (nuclear pore complex protein NUP58)
- LOC100805204 (nuclear pore complex protein NUP58)
